MapMan bin: Cell cycle organisation > mitosis and meiosis > metaphase to anaphase transition > Anaphase-Promoting Complex/Cyclosome (APC/C)-dependent ubiquitination > APC/C E3 ubiquitin protein ligase complex > catalytic core subcomplex
Species: Populus trichocarpa
Database: MapMan bin assignment (PLAZA 5.0)
Identifier: 13.3.3.1.1.3
Parent bin: Cell cycle organisation > mitosis and meiosis > metaphase to anaphase transition > Anaphase-Promoting Complex/Cyclosome (APC/C)-dependent ubiquitination > APC/C E3 ubiquitin protein ligase complex
Child terms with annotated genes: Cell cycle organisation > mitosis and meiosis > metaphase to anaphase transition > Anaphase-Promoting Complex/Cyclosome (APC/C)-dependent ubiquitination > APC/C E3 ubiquitin protein ligase complex > catalytic core subcomplex > scaffold component APC2 (1); Cell cycle organisation > mitosis and meiosis > metaphase to anaphase transition > Anaphase-Promoting Complex/Cyclosome (APC/C)-dependent ubiquitination > APC/C E3 ubiquitin protein ligase complex > catalytic core subcomplex > component APC10 (2)

Cell cycle organisation > mitosis and meiosis > metaphase to anaphase transition > Anaphase-Promoting Complex/Cyclosome (APC/C)-dependent ubiquitination > APC/C E3 ubiquitin protein ligase complex > catalytic core subcomplex > scaffold component APC2 (1):
LOC7498184

Cell cycle organisation > mitosis and meiosis > metaphase to anaphase transition > Anaphase-Promoting Complex/Cyclosome (APC/C)-dependent ubiquitination > APC/C E3 ubiquitin protein ligase complex > catalytic core subcomplex > component APC10 (2):
- LOC18099265 (anaphase-promoting complex subunit 10)
- LOC7495477 (anaphase-promoting complex subunit 10)
